Organism: Medicago truncatula
Source: MapMan bin assignment (PLAZA 5.0)

Genes assigned to this bin (1):
- Medtr5g012010

MapMan bin: Cell cycle organisation > cytokinesis > cell-plate formation > SNARE cell-plate vesicle fusion complex > Qa-SNARE component KNOLLE
Identifier: 13.4.2.3.1
Parent bin: Cell cycle organisation > cytokinesis > cell-plate formation > SNARE cell-plate vesicle fusion complex
